ZNF251: predicted functional interactions
Reactome functional interaction network. Organism: Homo sapiens.

ZNF251 has a predicted functional interaction (classifier score) with KLF17 (0.91), SCRT1 (0.89), SNAI3 (0.89), VEZF1 (0.89), ZBTB18 (0.93), ZBTB48 (0.92), ZFP82 (0.89), ZIM3 (0.89), ZKSCAN1 (0.89), ZKSCAN8 (0.89), ZNF10 (0.91), ZNF100 (0.89), ZNF132 (0.89), ZNF14 (0.89), ZNF142 (0.89), ZNF17 (0.89), ZNF182 (0.90), ZNF2 (0.89), ZNF224 (0.90), ZNF225 (0.90), ZNF250 (0.92), ZNF28 (0.89), ZNF287 (0.89), ZNF317 (0.89), ZNF322 (0.90), ZNF333 (0.92), ZNF33B (0.89), ZNF354C (0.88), ZNF37A (0.89), ZNF382 (0.89), ZNF383 (0.91), ZNF396 (0.89), ZNF397 (0.90), ZNF416 (0.89), ZNF430 (0.89), ZNF433 (0.88), ZNF436 (0.89), ZNF44 (0.89), ZNF441 (0.89), ZNF442 (0.89), ZNF443 (0.89), ZNF444 (0.93), ZNF445 (0.91), ZNF449 (0.89), ZNF460 (0.93), ZNF485 (0.89), ZNF486 (0.89), ZNF490 (0.89), ZNF491 (0.89), ZNF497 (0.89), ZNF501 (0.89), ZNF510 (0.91), ZNF514 (0.89), ZNF517 (0.90), ZNF534 (0.89), ZNF547 (0.89), ZNF554 (0.89), ZNF556 (0.89), ZNF558 (0.89), ZNF561 (0.89), ZNF563 (0.89), ZNF57 (0.89), ZNF575 (0.89), ZNF577 (0.88), ZNF584 (0.89), ZNF596 (0.89), ZNF597 (0.89), ZNF611 (0.89), ZNF615 (0.89), ZNF619 (0.89), ZNF621 (0.88), ZNF630 (0.89), ZNF653 (0.89), ZNF658 (0.89), ZNF665 (0.89), ZNF669 (0.89), ZNF683 (0.89), ZNF692 (0.89), ZNF696 (0.90), ZNF7 (0.93), ZNF700 (0.89), ZNF701 (0.89), ZNF708 (0.89), ZNF709 (0.88), ZNF713 (0.89), ZNF726 (0.89), ZNF76 (0.90), ZNF780B (0.89), ZNF791 (0.89), ZNF799 (0.89), ZNF800 (0.89), ZNF808 (0.89), ZNF823 (0.89), ZNF875 (0.88), ZNF90 (0.89), ZSCAN20 (0.90), ZSCAN25 (0.89), ZSCAN4 (0.91).